Amino acid biosynthesis

Organism: Olea europaea
Source: Plant Reactome R-OEU-5655122; GO: amino acid biosynthetic process (GO:0008652)

Inferred computationally, by protein orthology, from the curated rice pathway; names of forms and residue numbers follow that pathway's proteins.

Part of: Amino acid metabolism
Child pathways:
- Alanine biosynthesis III
- Beta-alanine biosynthesis I
- Beta-alanine biosynthesis II
- Beta-alanine biosynthesis III
- Arginine biosynthesis
- Arginine biosynthesis II (acetyl cycle)
- Arginine degradation
- Asparagine biosynthesis
- Asparagine biosynthesis III
- Aspartate biosynthesis I
- Canavanine biosynthesis
- Citrulline biosynthesis
- Cysteine biosynthesis I
- Glutamate biosynthesis I
- Glutamate biosynthesis IV
- Glutamate biosynthesis V
- Glutamine biosynthesis I
- Glycine biosynthesis I
- Histidine biosynthesis I
- Homocysteine biosynthesis
- Homoserine biosynthesis
- Isoleucine biosynthesis from threonine
- Leucine biosynthesis
- Lysine biosynthesis I
- Lysine biosynthesis II
- Lysine biosynthesis VI
- Methionine biosynthesis II
- Ornithine biosynthesis
- Phenylalanine biosynthesis I
- Tryptophan biosynthesis
- Proline biosynthesis I
- Proline biosynthesis V (from arginine)
- Threonine biosynthesis from homoserine
- Valine biosynthesis
- Chorismate biosynthesis
- Glycine betaine biosynthesis III

Members (sub-pathways included) (252): OE9A000047, OE9A000310, OE9A000461, OE9A001214, OE9A001628, OE9A002845, OE9A004460, OE9A005339, OE9A005445, OE9A007212, OE9A008019, OE9A008186, OE9A009054, OE9A009255, OE9A009560, OE9A009911, OE9A010091, OE9A010777, OE9A010901, OE9A012318, OE9A013170, OE9A013322, OE9A013398, OE9A013476, OE9A014691, OE9A014973, OE9A016292, OE9A016305, OE9A016382, OE9A017731, OE9A018125, OE9A018920, OE9A019845, OE9A020144, OE9A020688, OE9A020877, OE9A020938, OE9A022024, OE9A022601, OE9A022641, OE9A023999, OE9A024184, OE9A024187, OE9A024475, OE9A025182, OE9A025611, OE9A026456, OE9A027270, OE9A028236, OE9A028748, OE9A029483, OE9A029713, OE9A029970, OE9A030595, OE9A030615, OE9A031384, OE9A031759, OE9A032228, OE9A033268, OE9A033332, OE9A033682, OE9A033850, OE9A034509, OE9A034672, OE9A034818, OE9A034851, OE9A035650, OE9A036279, OE9A036361, OE9A036747, OE9A037622, OE9A038369, OE9A038967, OE9A039309, OE9A039335, OE9A039557, OE9A040746, OE9A041790, OE9A041989, OE9A041994, OE9A042292, OE9A042731, OE9A043368, OE9A043885, OE9A044853, OE9A044869, OE9A045013, OE9A046382, OE9A046784, OE9A047030, OE9A047603, OE9A047808, OE9A051536, OE9A053013, OE9A053629, OE9A053687, OE9A053707, OE9A053871, OE9A053940, OE9A054405, OE9A054435, OE9A054784, OE9A054788, OE9A055693, OE9A056008, OE9A057108, OE9A057386, OE9A057685, OE9A057888, OE9A058085, OE9A058229, OE9A060430, OE9A060632, OE9A060988, OE9A061946, OE9A062000, OE9A062236, OE9A062315, OE9A062508, OE9A062551, OE9A063014, OE9A063632, OE9A063644, OE9A064724, OE9A065287, OE9A065592, OE9A066083, OE9A067240, OE9A067309, OE9A067618, OE9A068362, OE9A068606, OE9A068931, OE9A069840, OE9A070230, OE9A070646, OE9A071210, OE9A071416, OE9A073831, OE9A074087, OE9A074487, OE9A074925, OE9A074954, OE9A075220, OE9A075753, OE9A076685, OE9A077431, OE9A079826, OE9A079883, OE9A080349, OE9A080609, OE9A080633, OE9A080668, OE9A080911, OE9A081994, OE9A082178, OE9A082243, OE9A082338, OE9A083103, OE9A083571, OE9A083712, OE9A083796, OE9A084035, OE9A084201, OE9A084430, OE9A084703, OE9A084877, OE9A086200, OE9A087380, OE9A087622, OE9A087911, OE9A088179, OE9A088567, OE9A088989, OE9A089540, OE9A089637, OE9A090436, OE9A090902, OE9A091467, OE9A091621, OE9A091757, OE9A091818, OE9A092118, OE9A092884, OE9A093379, OE9A093852, OE9A093873, OE9A093893, OE9A094159, OE9A095195, OE9A095610, OE9A095705, OE9A095945, OE9A096019, OE9A096110, OE9A096139, OE9A096464, OE9A096521, OE9A096750, OE9A098226, OE9A098420, OE9A098837, OE9A098846, OE9A098900, OE9A099552, OE9A100108, OE9A100523, OE9A100623, OE9A100805, OE9A101202, OE9A101214, OE9A101458, OE9A101800, OE9A101849, OE9A102091, OE9A104091, OE9A104640, OE9A104986, OE9A105369, OE9A105406, OE9A105640, OE9A106256, OE9A106291, OE9A106518, OE9A106899, OE9A107218, OE9A107524, OE9A108364, OE9A108710, OE9A109193, OE9A109338, OE9A109437, OE9A109504, OE9A110455, OE9A110501, OE9A112426, OE9A112556, OE9A113115, OE9A113393, OE9A113573, OE9A113613, OE9A113980, OE9A117631, OE9A118109, OE9A118548, OE9A118727, OE9A118889, OE9A119218, OE9A119626, OE9A119633, OE9A121574, OE9A121578